EMBL GEMs Roseovarius albus CECT 7450: genome-scale metabolic model of Roseovarius albus CECT 7450
Built automatically with CarveMe from the RefSeq genome (Machado et al. 2018, PMID 30192979).

The model has 1534 reactions, 1122 metabolites and 824 genes. Metabolites by compartment: cytosol 817, periplasm 183, extracellular space 122.
The model file names no subsystems; reactions are grouped by the subsystem or pathway that their identifiers have in BiGG, VMH, KEGG or MetaCyc, so a group may be only a fragment of its pathway.

Subsystems (reactions, genes):
- Cofactor and Prosthetic Group Biosynthesis: 130, 110
- Exchange and demand reactions: 125, 0
- Transport, Inner Membrane: 117, 67
- Cell Envelope Biosynthesis: 112, 44
- Glycerophospholipid metabolism: 109, 19
- Nucleotide Salvage Pathway: 85, 50
- Alternate Carbon Metabolism: 68, 66
- Transport, Outer Membrane Porin: 67, 3
- Membrane Lipid Metabolism: 56, 35
- Transport: 39, 52
- Arginine and proline metabolism: 32, 40
- Murein Recycling: 25, 17
- Inorganic Ion Transport and Metabolism: 23, 24
- Transport, extracellular: 22, 20
- Purine and Pyrimidine Biosynthesis: 20, 21
- Oxidative Phosphorylation: 20, 25
- Lipopolysaccharide Biosynthesis / Recycling: 20, 11
- Tyrosine, Tryptophan, and Phenylalanine Metabolism: 19, 30
- Valine, leucine, and isoleucine metabolism: 18, 22
- Methionine Metabolism: 18, 16
- Reactions with no subsystem: 18, 13
- Histidine metabolism: 17, 20
- Glycolysis / Gluconeogenesis: 17, 18
- Lysine metabolism: 16, 10
- Transport, Outer Membrane: 16, 4
- Folate Metabolism: 15, 13
- Cysteine Metabolism: 14, 21
- PHAs Metabolism: 14, 1
- Pentose phosphate pathway: 13, 10
- Glycine and Serine Metabolism: 12, 15
- Threonine and Lysine Metabolism: 12, 18
- Amino acids and related molecules: 11, 9
- Murein Biosynthesis: 11, 10
- Pyruvate metabolism: 10, 12
- Citric Acid Cycle: 10, 9
- Alanine and Aspartate Metabolism: 9, 18
- Nitrogen metabolism: 9, 12
- 4 hydroxyphenylacetate catabolism: 8, 6
- Vitamins and Cofactor Biosynthesis: 8, 6
- Aromatic Compound degradation: 8, 3
- Nucleotides and nucleic acids: 7, 5
- Aromatic Compounds Degradation, B Ketoadipate pathway: 6, 5
- Lipids: 6, 4
- Glutamate metabolism: 6, 14
- Amino Acid Metabolism: 5, 5
- Central Metabolism: 5, 7
- Anaplerotic Reactions: 5, 7
- NAD Metabolism: 5, 2
- Coenzymes and prosthetic groups: 4, 3
- Carbohydrates and related molecules: 4, 4
- Methylglyoxal Metabolism: 4, 3
- Glycine, serine, alanine, and threonine metabolism: 4, 5
- Fatty Acid Degradation: 3, 4
- Butanoate metabolism: 3, 1
- TCA cycle: 3, 5
- Pyrimidine catabolism: 3, 3
- Polyprenyl Metabolism: 3, 2
- Valine, leucine and isoleucine degradation: 3, 2
- Fatty acid activation: 3, 2
- Putative Transporters: 3, 1
- Glyoxylate and dicarboxylate metabolism: 3, 6
- Fatty acid synthesis: 3, 2
- Nucleotide Metabolism: 2, 2
- Nucleotides: 2, 2
- Glycerolipid metabolism: 2, 3
- Redox Metabolism: 2, 3
- Sulfur metabolism: 2, 1
- Glycine, serine and threonine metabolism: 2, 3
- Alternate Carbon and Nitrogen source, Amines and Polyamines Metabolism: 2, 3
- Other Amino Acid Metabolism: 2, 4
- Folate biosynthesis: 2, 1
- Riboflavin metabolism: 2, 2
- Fructose and mannose metabolism: 2, 1
- Galactose metabolism: 2, 0
- Glyoxylate Metabolism: 2, 4
- Tyrosine metabolism: 2, 3
- Energy Metabolism: 2, 2
- Biomass and maintenance functions: 2, 2
- Gluconeogenesis: 2, 1
- Phenylalanine metabolism: 2, 1
- Fatty Acid Metabolism: 2, 0
- Respiration: 2, 2
- Benzoate degradation: 1, 2
- Carbohydrate Metabolism: 1, 1
- Propanoate metabolism: 1, 3
- Purine metabolism (De novo): 1, 2
- IMP Biosynthesis: 1, 2
- Stickland Reaction: 1, 1
- beta-Alanine metabolism: 1, 0
- Purine metabolism: 1, 0
- Methane metabolism: 1, 2
- Wood Ljungadhl Pathway: 1, 1
- Photosynthesis: 1, 0
- One carbon pool by folate: 1, 5
- Membrane Metabolism: 1, 0
- Terpenoid backbone biosynthesis: 1, 1
- Fatty acid elongation: 1, 2
- Channel-type facilitator: 1, 5
- Inositol phosphate metabolism: 1, 1
- 1 2 Propanediol Catabolism: 1, 1
- Inositol Metabolism: 1, 1
- Other: 1, 0
- Glutathione metabolism: 1, 2
- Vitamin B6 metabolism: 1, 1
- Pyridoxine Metabolism: 1, 1
- PEP-dependent transporter: 1, 0
- Alanine, aspartate and glutamate metabolism: 1, 2
- Oxidoreduction of electron transfer metabolites: 1, 1
- SUCC transport: 1, 1
- Cofactor and Prosthetic Group Metabolism: 1, 3
- Pyrimidine metabolism: 1, 1
- Tryptophan metabolism: 1, 6

Biomass reaction Biomass reaction: 0.000215957 10-Formyltetrahydrofolate + 0.497466 L-Alanine + 0.000215957 S-Adenosyl-L-methionine + 0.286451 L-Arginine + 0.233442 L-Asparagine + 0.233442 L-Aspartate + 52.4155 ATP + 0.00504062 Calcium + 0.00504062 Chloride + 0.000557809 Coenzyme A + 9.68419e-05 Co2+ + 0.129292 CTP + 0.000686609 Cu2+ + 0.0886878 L-Cysteine + 0.0253397 DATP + 0.0261638 DCTP + 0.0261638 DGTP + 0.0253397 DTTP + 0.000215957 Flavin adenine dinucleotide oxidized + 0.00650293 Fe2+ + 0.00756142 Fe3+ + 0.254849 L-Glutamine + 0.254849 L-Glutamate + 0.59329 Glycine + 0.208303 GTP + 47.0666 H2O + 0.0917461 L-Histidine + 0.281354 L-Isoleucine + 0.189029 Potassium + 0.436303 L-Leucine + 0.332324 L-Lysine + 0.148832 L-Methionine + 0.00840103 Magnesium + 0.000215957 5,10-Methylenetetrahydrofolate + 0.000669178 Mn2+ + 9.68419e-05 Menaquinol 8 + 0.00177318 Nicotinamide adenine dinucleotide + 0.000432883 Nicotinamide adenine dinucleotide phosphate + 0.179414 L-Phenylalanine + 0.214074 L-Proline + 0.000215957 Pyridoxal 5'-phosphate + 0.000215957 Riboflavin + 0.208977 L-Serine + 0.004201 Sulfate + 0.000215957 5,6,7,8-Tetrahydrofolate + 0.000215957 Thiamine diphosphate + 0.245675 L-Threonine + 0.0550478 L-Tryptophan + 0.133541 L-Tyrosine + 0.0968419 Undecaprenyl-diphospho-N-acetylmuramoyl-(N-acetylglucosamine)-L-ala-D-glu-meso-2,6-diaminopimeloyl-D-ala-D-ala + 0.139553 UTP + 0.409798 L-Valine + 0.000330231 Zinc => 52.2462 ADP + 52.2462 H+ + 52.242 Phosphate + 0.749462 Diphosphate